Protein modification > targeting peptide maturation > plastid > stromal processing peptidase (SPP)
Brassica napus, MapMan bin assignment (PLAZA 5.0)

Identifier: 18.11.3.5
Parent bin: Protein modification > targeting peptide maturation > plastid

Genes assigned to this bin (2):
- A09p19660
- C09p25020
